L-arabinan degradation in Circinella minor

Class: Glycan metabolism. Proteins placed by automatic annotation (unreviewed entries).

Other members. Genes: INT45_003067 (A0A8H7RXB5), INT45_001126 (A0A8H7RXU0), INT45_007171 (A0A8H7S3P4), INT45_010342 (A0A8H7VLY7), INT45_011009 (A0A8H7VR19)
